Organism: Crotalus horridus. Proteins placed by automatic annotation (unreviewed entries).

Sub-pathway: glutathione from L-cysteine and L-glutamate
Step 1 of 2: glutamate--cysteine ligase (EC 6.3.2.2). Genes: T1DMZ0
  L-cysteine + L-glutamate + ATP = gamma-L-glutamyl-L-cysteine + ADP + phosphate + H(+) [RHEA:13285]

Pathway: glutathione biosynthesis (sulfur metabolism) in Crotalus horridus.
